Organism: Nitrospira moscoviensis. Proteins placed by automatic annotation (unreviewed entries).

Sub-pathway: (S)-dihydroorotate from bicarbonate
Step 1 of 3: carbamoyl-phosphate synthase (glutamine-hydrolyzing) (EC 6.3.5.5); glutaminase (EC 3.5.1.2). Genes: carA (NITMOv2_3324, A0A0K2GGG2)
  hydrogencarbonate + L-glutamine + 2 ATP + H2O = carbamoyl phosphate + L-glutamate + 2 ADP + phosphate + 2 H(+) [RHEA:18633]
  L-glutamine + H2O = L-glutamate + NH4(+) [RHEA:15889]
Step 1 of 3: carbamoyl-phosphate synthase (glutamine-hydrolyzing) (EC 6.3.5.5); carbamoyl-phosphate synthase (ammonia) (EC 6.3.4.16). Genes: carB (NITMOv2_3321, A0A0K2GFT3)
  hydrogencarbonate + L-glutamine + 2 ATP + H2O = carbamoyl phosphate + L-glutamate + 2 ADP + phosphate + 2 H(+) [RHEA:18633]
  hydrogencarbonate + NH4(+) + 2 ATP = carbamoyl phosphate + 2 ADP + phosphate + 2 H(+) [RHEA:18029]
Step 2 of 3: aspartate carbamoyltransferase (EC 2.1.3.2). Genes: pyrB (NITMOv2_3327, A0A0K2GFI1)
  carbamoyl phosphate + L-aspartate = N-carbamoyl-L-aspartate + phosphate + H(+) [RHEA:20013]
Step 3 of 3: dihydroorotase (EC 3.5.2.3). Genes: pyrC (NITMOv2_3326, A0A0K2GFT9)
  (S)-dihydroorotate + H2O = N-carbamoyl-L-aspartate + H(+) [RHEA:24296]

Sub-pathway: UMP from orotate
Step 1 of 2: orotate phosphoribosyltransferase (EC 2.4.2.10). Genes: pyrE (NITMOv2_0149, A0A0K2G6V4)
  orotidine 5'-phosphate + diphosphate = orotate + 5-phospho-alpha-D-ribose 1-diphosphate [RHEA:10380]
Step 2 of 2: orotidine-5'-phosphate decarboxylase (EC 4.1.1.23). Genes: pyrF (NITMOv2_4578, A0A0K2GJ42)
  orotidine 5'-phosphate + H(+) = UMP + CO2 [RHEA:11596]

Not placed at a step:
Member: dihydroorotate oxidase (fumarate) (EC 1.3.98.1). Genes: pyrD (NITMOv2_0967, A0A0K2G972)
  (S)-dihydroorotate + fumarate = orotate + succinate [RHEA:30059]
  (S)-dihydroorotate + A = orotate + AH2 [RHEA:18073]

Pathway: UMP biosynthesis via de novo pathway (pyrimidine metabolism) in Nitrospira moscoviensis.
